A KEGG organism pathway
Organism: Caballeronia sp. SBC2 (Prokaryotes > Bacteria > Betaproteobacteria > Caballeronia)
Projected from a reference pathway through KEGG orthologs, so not all of it need apply to this organism.

[Reaction sequence 1]
1. D-Galactonate => 2-Dehydro-3-deoxy-D-galactonate. D-Galactonate <=> 2-Dehydro-3-deoxy-D-galactonate + H2O (R03033, EC 4.2.1.6). Catalysed by galactonate dehydratase: dgoD_1 (SBC2_05850), dgoD_2 (SBC2_20100).
2. 2-Dehydro-3-deoxy-D-galactonate => 2-Dehydro-3-deoxy-6-phospho-D-galactonate. ATP + 2-Dehydro-3-deoxy-D-galactonate <=> ADP + 2-Dehydro-3-deoxy-6-phospho-D-galactonate (R03387, EC 2.7.1.58). Catalysed by 2-dehydro-3-deoxygalactonokinase: dgoK1 (SBC2_30370).
3. 2-Dehydro-3-deoxy-6-phospho-D-galactonate => D-Glyceraldehyde 3-phosphate. 2-Dehydro-3-deoxy-6-phospho-D-galactonate <=> Pyruvate + D-Glyceraldehyde 3-phosphate (R01064, EC 4.1.2.21). Catalysed by 2-dehydro-3-deoxyphosphogalactonate aldolase: dgoA (SBC2_30360).
4. D-Glyceraldehyde 3-phosphate => 3-Phospho-D-glyceroyl phosphate. D-Glyceraldehyde 3-phosphate + Orthophosphate + NAD+ <=> 3-Phospho-D-glyceroyl phosphate + NADH + H+ (R01061, EC 1.2.1.12). Catalysed by glyceraldehyde 3-phosphate dehydrogenase (phosphorylating): gapA (SBC2_05150).
5. 3-Phospho-D-glyceroyl phosphate => 3-Phospho-D-glycerate. ATP + 3-Phospho-D-glycerate <=> ADP + 3-Phospho-D-glyceroyl phosphate (R01512, EC 2.7.2.3). Catalysed by phosphoglycerate kinase: pgk (SBC2_06460).

[Reaction sequence 2 (genes listed for only part of it)]
1. D-Galactose <=> alpha-D-Galactose (R10619, EC 5.1.3.3). Catalysed by aldose 1-epimerase: mro (SBC2_26290), SBC2_30290, SBC2_33490, galM (SBC2_63600).
2. alpha-D-Galactose => alpha-D-Galactose 1-phosphate. Reaction R01092. No gene is listed for this step.
3. alpha-D-Galactose 1-phosphate + UDP-glucose <=> UDP-alpha-D-galactose + D-Glucose 1-phosphate. Reaction R00955. No gene is listed for this step.
4. UDP-alpha-D-galactose <=> UDP-glucose. UDP-glucose <=> UDP-alpha-D-galactose (R00291, EC 5.1.3.2). Catalysed by UDP-glucose 4-epimerase: lnpD (SBC2_27940).

[Further reactions]
- Galactitol => D-Tagatose. Galactitol + NAD+ <=> D-Tagatose + NADH + H+ (R02928, EC 1.1.1.16). Catalysed by galactitol 2-dehydrogenase / sorbitol dehydrogenase: polS_1 (SBC2_06780).
- D-Tagatose <=> D-Tagatose 6-phosphate. ATP + D-Tagatose <=> ADP + D-Tagatose 6-phosphate (R02927, EC 2.7.1.101). Catalysed by tagatose kinase: SBC2_07360.
- D-Tagatose 1,6-bisphosphate <=> Glycerone phosphate + D-Glyceraldehyde 3-phosphate (R01069, EC 4.1.2.40). Catalysed by D-tagatose-1,6-bisphosphate aldolase subunit GatZ/KbaZ: kbaZ (SBC2_07370).
- alpha-D-Glucose <=> alpha-D-Glucose 6-phosphate. ATP + alpha-D-Glucose <=> ADP + alpha-D-Glucose 6-phosphate (R01786, EC 2.7.1.2). Catalysed by glucokinase: glk (SBC2_11180).
- Galactan => D-Galactose. Galactan + H2O <=> D-Galactose + Galactan (R01105, EC 3.2.1.23). Catalysed by beta-galactosidase: SBC2_40330, SBC2_50510.
- Sucrose => D-Glucose + D-Fructose. Sucrose + H2O <=> D-Fructose + D-Glucose (R00801, EC 3.2.1.20). Catalysed by alpha-glucosidase: malL (SBC2_79190).
- D-Glucose 1-phosphate <=> UDP-glucose. UTP + D-Glucose 1-phosphate <=> Diphosphate + UDP-glucose (R00289, EC 2.7.7.9). Catalysed by UTP--glucose-1-phosphate uridylyltransferase: gtaB_1 (SBC2_24920), gtaB_2 (SBC2_28230), gtaB_3 (SBC2_28260).
- D-Glucose 1-phosphate <=> alpha-D-Glucose 6-phosphate (R00959, EC 5.4.2.2). Catalysed by phosphomannomutase / phosphoglucomutase: algC (SBC2_27900).

The pathway described above: Galactose metabolism - Caballeronia sp. SBC2
KEGG pathway caba00052
Class: Metabolism > Carbohydrate metabolism

[Modules complete in this genome]
- Galactonate degradation, De Ley-Doudoroff pathway, galactonate => glycerate-3P (M00552)
